Pathway: Biotin metabolism - Phascolarctobacterium faecium
KEGG pathway pfac00780
Organism: Phascolarctobacterium faecium (Prokaryotes > Bacteria > other Bacillota > Phascolarctobacterium)
The steps and any description are KEGG's general ones. This genome's genes are matched to them by orthology.
Class: Metabolism > Metabolism of cofactors and vitamins

## Pimeloyl-ACP biosynthesis, BioC-BioH pathway, malonyl-ACP => pimeloyl-ACP (module M00572, partly present)
Step 1: Malonyl-[acyl-carrier protein] => Malonyl-[acp] methyl ester. Reaction R09543. No gene is listed for this step.
Step 2: Malonyl-[acp] methyl ester => 3-Ketoglutaryl-[acp] methyl ester. Malonyl-[acp] methyl ester + Malonyl-[acyl-carrier protein] <=> 3-Ketoglutaryl-[acp] methyl ester + CO2 + Acyl-carrier protein (R10115, EC 2.3.1.179). Catalysed by 3-oxoacyl-[acyl-carrier-protein] synthase II: fabF (PFJ30894_01270).
Step 3: 3-Ketoglutaryl-[acp] methyl ester => 3-Hydroxyglutaryl-[acp] methyl ester. 3-Ketoglutaryl-[acp] methyl ester + NADPH + H+ <=> 3-Hydroxyglutaryl-[acp] methyl ester + NADP+ (R10116, EC 1.1.1.100). Catalysed by 3-oxoacyl-[acyl-carrier protein] reductase: fabG_1 (PFJ30894_00355), fabG_4 (PFJ30894_01267).
Step 4: 3-Hydroxyglutaryl-[acp] methyl ester => Enoylglutaryl-[acp] methyl ester. 3-Hydroxyglutaryl-[acp] methyl ester <=> Enoylglutaryl-[acp] methyl ester + H2O (R10117, EC 4.2.1.59). Catalysed by 3-hydroxyacyl-[acyl-carrier-protein] dehydratase: fabZ (PFJ30894_00846).
Step 5: Enoylglutaryl-[acp] methyl ester => Glutaryl-[acp] methyl ester. Reaction R10118. No gene is listed for this step.
Step 6: Glutaryl-[acp] methyl ester => 3-Ketopimeloyl-[acp] methyl ester. Glutaryl-[acp] methyl ester + Malonyl-[acyl-carrier protein] <=> 3-Ketopimeloyl-[acp] methyl ester + CO2 + Acyl-carrier protein (R10119, EC 2.3.1.179). Catalysed by 3-oxoacyl-[acyl-carrier-protein] synthase II: fabF.
Step 7: 3-Ketopimeloyl-[acp] methyl ester => 3-Hydroxypimeloyl-[acp] methyl ester. 3-Ketopimeloyl-[acp] methyl ester + NADPH + H+ <=> 3-Hydroxypimeloyl-[acp] methyl ester + NADP+ (R10120, EC 1.1.1.100). Catalysed by 3-oxoacyl-[acyl-carrier protein] reductase: fabG_1, fabG_4.
Step 8: 3-Hydroxypimeloyl-[acp] methyl ester => Enoylpimeloyl-[acp] methyl ester. 3-Hydroxypimeloyl-[acp] methyl ester <=> Enoylpimeloyl-[acp] methyl ester + H2O (R10121, EC 4.2.1.59). Catalysed by 3-hydroxyacyl-[acyl-carrier-protein] dehydratase: fabZ.
Step 9: Enoylpimeloyl-[acp] methyl ester => Pimeloyl-[acyl-carrier protein] methyl ester. Reaction R10122. No gene is listed for this step.
Step 10: Pimeloyl-[acyl-carrier protein] methyl ester => Pimeloyl-[acyl-carrier protein]. Reaction R09725. No gene is listed for this step.

## Biotin biosynthesis, BioW pathway, pimelate => pimeloyl-CoA => biotin (module M00577, partly present)
Step 1: Pimelate => Pimeloyl-CoA. ATP + Pimelate + CoA <=> AMP + Diphosphate + Pimeloyl-CoA (R03209, EC 6.2.1.14). Catalysed by 6-carboxyhexanoate--CoA ligase: bioW (PFJ30894_02090).
Step 2: Pimeloyl-CoA => 8-Amino-7-oxononanoate. Reaction R03210. No gene is listed for this step.
Step 3: 8-Amino-7-oxononanoate => 7,8-Diaminononanoate. S-Adenosyl-L-methionine + 8-Amino-7-oxononanoate <=> S-Adenosyl-4-methylthio-2-oxobutanoate + 7,8-Diaminononanoate (R03231, EC 2.6.1.62). Catalysed by adenosylmethionine---8-amino-7-oxononanoate aminotransferase: bioK (PFJ30894_02087).
Step 4: 7,8-Diaminononanoate => Dethiobiotin. ATP + 7,8-Diaminononanoate + CO2 <=> ADP + Orthophosphate + Dethiobiotin (R03182, EC 6.3.3.3). Catalysed by dethiobiotin synthetase: bioD1 (PFJ30894_02088).
Step 5: Dethiobiotin => Biotin. Dethiobiotin + Sulfur donor + 2 S-Adenosyl-L-methionine + 2 e- + 2 H+ <=> Biotin + 2 L-Methionine + 2 5'-Deoxyadenosine (R01078, EC 2.8.1.6). Catalysed by biotin synthase: thiH_2 (PFJ30894_00559), bioB (PFJ30894_02091).

## Further reactions
8-Amino-7-(carboxyamino)nonanoate => Dethiobiotin. 8-Amino-7-(carboxyamino)nonanoate + ATP <=> Dethiobiotin + ADP + Orthophosphate (R12934, EC 6.3.3.3). Catalysed by dethiobiotin synthetase: bioD1.
Biotin => Biotinyl-5'-AMP. ATP + Biotin <=> Diphosphate + Biotinyl-5'-AMP (R01074, EC 6.3.4.15). Catalysed by BirA family transcriptional regulator, biotin operon repressor / biotin---[acetyl-CoA-carboxylase] ligase: birA_1 (PFJ30894_00494), birA_2 (PFJ30894_02369).
Biotinyl-5'-AMP => Holo-[carboxylase]. Biotinyl-5'-AMP + Apo-[carboxylase] <=> AMP + Holo-[carboxylase] (R05145, EC 6.3.4.15). Catalysed by BirA family transcriptional regulator, biotin operon repressor / biotin---[acetyl-CoA-carboxylase] ligase: birA_1, birA_2.
